Vwf
Organism: Rattus norvegicus (translated from human by orthology)
Identifier: A0A8I6AF98

Regulation collected from pathway and interaction resources:
A6HG72 activates Vwf [BioGRID, HINT, HPRD, IntAct, Lit-BM-17, SPIKE, Wang; PMID 12183630, 2690940, 7690774, 15039442, 15665869, 24391089, 12087105, 6336654, 17145710]
Adamts13 inhibits (majority of sources) or activates Vwf [DIP, HINT, HPRD, InnateDB, IntAct, KEGG, Lit-BM-17, SIGNOR, SPIKE, Wang; PMID 18492805, 16221672, 18577516, 25512528, 12775718, 15824096, 23020315, 17145710]
F8 activates Vwf [DIP, HINT, HPRD, IntAct, Lit-BM-17, Wang; PMID 18492805, 27749002, 33569592, 9218428, 3134349]
Furin activates Vwf [HPRD, SIGNOR; PMID 1571548, 8218226]
A0A8I5ZV45 activates Vwf [PhosphoSite, SIGNOR; PMID 30864273]
F1LSX0 activates Vwf [InnateDB, Wang; PMID 18577516]
Fgg (Fibrinogen gamma chain) inhibits Vwf [SIGNOR; PMID 2243140]
Gzmb (Granzyme B) activates Vwf [InnateDB, Wang; PMID 18577516]
Gzmbl1 activates Vwf [InnateDB, Wang; PMID 18577516]
Pcsk6 activates Vwf [SIGNOR; PMID 8218226]
Signalling regulators without a cited paper, each activates Vwf: A6HND0, Il6, Mapk3, Pitrm1, Tnf, Vegfa [Wang]
Erg induces transcription of Vwf [ARACNe-GTEx, ExTRI, NTNU.Curated, RegNetwork, SIGNOR, TRED, TRRUST, DoRothEA confidence A; PMID 19359602, 20980682, 22235125, 9444957]
Nfic induces transcription of Vwf [ExTRI, RegNetwork, TRED, TRRUST, DoRothEA confidence A; PMID 11895773, 20431063]
Nfkb1 induces transcription of Vwf [DoRothEA-A, HTRI, HTRIdb, RegNetwork, TRED, TRRUST, DoRothEA confidence A; PMID 10361125, 10848823]
Pou2f1 activates (majority of sources) or inhibits Vwf [DoRothEA-A, HTRI, HTRIdb, RegNetwork, TRED, TRRUST, DoRothEA confidence A; PMID 7507210, 9694713]
Yy1 induces transcription of Vwf [ExTRI, NTNU.Curated, TRRUST, DoRothEA confidence D; PMID 11522021, 23580145]
A0A0G2JSI8 regulates transcription of Vwf [HTRIdb; PMID 20610535]
Bmal1 represses transcription of Vwf [ExTRI, GEREDB, SIGNOR; PMID 20658528]
Ets1 induces transcription of Vwf [ARACNe-GTEx, DoRothEA-A, HTRI, HTRIdb, PAZAR, ReMap, RegNetwork, SIGNOR, TFactS, TRED, TRRD, TRRUST, DoRothEA confidence A; PMID 9444957]
Ets2 induces transcription of Vwf [RegNetwork, TRED, TRRUST, DoRothEA confidence A; PMID 9444957]
Foxp3 regulates transcription of Vwf [HTRIdb; PMID 20554955]
Gata6 (Transcription factor GATA-6) induces transcription of Vwf [ExTRI, NTNU.Curated, TRRUST, DoRothEA confidence D; PMID 12511565]
Nfil3 (Nuclear factor interleukin-3-regulated protein) induces transcription of Vwf [ExTRI, TRRUST, DoRothEA confidence D; PMID 15498853]
Rela induces transcription of Vwf [TRRUST, DoRothEA confidence D; PMID 10848823]
Transcription factors without a cited paper, each induces transcription of Vwf: Gata2 [ARACNe-GTEx, PAZAR, TFactS, DoRothEA confidence D]
Binding partners, no direction known: A0A0G2K8Y1 [SPIKE; PMID 20936779]; Vwf [DIP, HINT, HPRD, IntAct; PMID 17895385, 18182488, 18492805, 19470641, 21750539, 21857647, 22440751, 24391089, 30642920, 35148377, 35169124, 35377815, 35776905, 36179246, 9312128, 9331419, 9553097, 12121649]